Pentose phosphate pathway in Chlamydia caviae GPIC

Class: Carbohydrate degradation. Proteins placed by automatic annotation (unreviewed entries).

Sub-pathway: D-ribulose 5-phosphate from D-glucose 6-phosphate (oxidative stage)
Step 1 of 3: glucose-6-phosphate dehydrogenase (NADP(+)) (EC 1.1.1.49); glucose-6-phosphate dehydrogenase [NAD(P)(+)] (EC 1.1.1.363). Genes: zwf (CCA_00540, Q822Y6)
  D-glucose 6-phosphate + NADP(+) = 6-phospho-D-glucono-1,5-lactone + NADPH + H(+) [RHEA:15841]
Step 2 of 3: 6-phosphogluconolactonase (EC 3.1.1.31). Genes: pgl (CCA_00539, Q822Y7)
  6-phospho-D-glucono-1,5-lactone + H2O = 6-phospho-D-gluconate + H(+) [RHEA:12556]
Step 3 of 3: phosphogluconate dehydrogenase (NADP(+)-dependent, decarboxylating) (EC 1.1.1.44). Genes: gnd (CCA_00432, Q823H8)
  6-phospho-D-gluconate + NADP(+) = D-ribulose 5-phosphate + CO2 + NADPH [RHEA:10116]
